# A6IYN0
Organism: Rattus norvegicus (translated from human by orthology)
Evidence: text mining, prediction, high-throughput screens or automatic expansion of pathway diagrams; not curated as such by hand
Identifier: A6IYN0

Text-mined or predicted regulation:
A6JJR8 acts on A6IYN0 [NetworKIN; PMID 17570479]
Gsk3b acts on A6IYN0 [NetworKIN; PMID 17570479]
Transcription factors without a cited paper, each regulates transcription of A6IYN0: A0A8I5ZMQ8, Egr1, Hnf4a, Mitf [PAZAR, DoRothEA confidence D]; A0A8I5ZY95, A0A8I6A7Z0, Cebpe, E2f4, Ets1, Ets2, Hoxb4, Jun, Lef1, Myc, Nfic, Nfkb1, Pgr, Pou2f1, Ppara, Ppard, Rela, Smad3, Sp1, Sp3, Tfap2a, Tp53, Wt1 [RegNetwork, TRED, DoRothEA confidence D]; Epas1, Hbp1, Mbd3 [ReMap, DoRothEA confidence D]; Nr3c1, Suz12 [ENCODE-proximal]